MapMan bin: Amino acid metabolism > biosynthesis > aspartate family > aspartate-derived amino acids > methionine > salvage pathway
Species: Eucalyptus grandis
Database: MapMan bin assignment (PLAZA 5.0)
Identifier: 4.1.2.2.6.4
Parent bin: Amino acid metabolism > biosynthesis > aspartate family > aspartate-derived amino acids > methionine
Child terms with annotated genes: Amino acid metabolism > biosynthesis > aspartate family > aspartate-derived amino acids > methionine > salvage pathway > methylthioadenosine nucleosidase (MTN) (4); Amino acid metabolism > biosynthesis > aspartate family > aspartate-derived amino acids > methionine > salvage pathway > methylthioribose kinase (MTK) (2); Amino acid metabolism > biosynthesis > aspartate family > aspartate-derived amino acids > methionine > salvage pathway > methylthioribose-1-phosphate isomerase (MTI) (1); Amino acid metabolism > biosynthesis > aspartate family > aspartate-derived amino acids > methionine > salvage pathway > trifunctional methylthioribulose-1-phosphate dehydratase/enolase/phosphatase (DEP) (2); Amino acid metabolism > biosynthesis > aspartate family > aspartate-derived amino acids > methionine > salvage pathway > acireductone dioxygenase (ARD) (6)

Amino acid metabolism > biosynthesis > aspartate family > aspartate-derived amino acids > methionine > salvage pathway > methylthioadenosine nucleosidase (MTN) (4):
Eucgr.L03396 LOC104453395 LOC104453397 LOC104455508

Amino acid metabolism > biosynthesis > aspartate family > aspartate-derived amino acids > methionine > salvage pathway > methylthioribose kinase (MTK) (2):
LOC104418690 LOC104420490

Amino acid metabolism > biosynthesis > aspartate family > aspartate-derived amino acids > methionine > salvage pathway > methylthioribose-1-phosphate isomerase (MTI) (1):
LOC104436403

Amino acid metabolism > biosynthesis > aspartate family > aspartate-derived amino acids > methionine > salvage pathway > trifunctional methylthioribulose-1-phosphate dehydratase/enolase/phosphatase (DEP) (2):
- LOC104448463 (probable bifunctional methylthioribulose-1-phosphate dehydratase/enolase-phosphatase E1)
- LOC104450122 (probable bifunctional methylthioribulose-1-phosphate dehydratase/enolase-phosphatase E1)

Amino acid metabolism > biosynthesis > aspartate family > aspartate-derived amino acids > methionine > salvage pathway > acireductone dioxygenase (ARD) (6):
Eucgr.B01892, Eucgr.L00979, LOC104414755, LOC104423691, LOC104423761, LOC104423771
